L-leucine biosynthesis in Desulfofarcimen acetoxidans DSM 771

Class: Amino-acid biosynthesis. Proteins placed by automatic annotation (unreviewed entries).

Sub-pathway: L-leucine from 3-methyl-2-oxobutanoate
Step 1 of 4: 2-isopropylmalate synthase (EC 2.3.3.13). Genes: leuA (Dtox_0595, C8W660)
  3-methyl-2-oxobutanoate + acetyl-CoA + H2O = (2S)-2-isopropylmalate + CoA + H(+) [RHEA:21524]
Step 2 of 4: 3-isopropylmalate dehydratase (EC 4.2.1.33). Genes: leuC (Dtox_0596, C8W661)
  (2R,3S)-3-isopropylmalate = (2S)-2-isopropylmalate [RHEA:32287]
Step 2 of 4: 3-isopropylmalate dehydratase (EC 4.2.1.33); 3-isopropylmalate dehydrogenase (EC 1.1.1.85). Genes: leuB (Dtox_0597, C8W662)
  (2R,3S)-3-isopropylmalate = (2S)-2-isopropylmalate [RHEA:32287]
  (2R,3S)-3-isopropylmalate + NAD(+) = 4-methyl-2-oxopentanoate + CO2 + NADH [RHEA:32271]
Step 4 of 4: branched-chain-amino-acid transaminase (EC 2.6.1.42). Genes: ilvE (Dtox_0588, C8W653)
  L-isoleucine + 2-oxoglutarate = (S)-3-methyl-2-oxopentanoate + L-glutamate [RHEA:24801]
  L-valine + 2-oxoglutarate = 3-methyl-2-oxobutanoate + L-glutamate [RHEA:24813]
  L-leucine + 2-oxoglutarate = 4-methyl-2-oxopentanoate + L-glutamate [RHEA:18321]
